A KEGG organism pathway
Organism: Staphylothermus marinus (Prokaryotes > Archaea > Thermoproteota > Staphylothermus)
Genes are placed on KEGG's reference pathway by orthology. The organism may not use every step.

[Reaction sequence 1]
Step 1: D-Fructose 6-phosphate <=> D-Mannose 6-phosphate. D-Mannose 6-phosphate <=> D-Fructose 6-phosphate (R00772, EC 5.3.1.8). Catalysed by glucose/mannose-6-phosphate isomerase: Smar_1156.
Step 2: D-Mannose 6-phosphate <=> D-Mannose 1-phosphate (R01818, EC 5.4.2.8). Catalysed by phosphomannomutase / phosphoglucomutase: Smar_1286; mannose-1-phosphate guanylyltransferase / phosphomannomutase: Smar_0201.
Step 3: D-Mannose 1-phosphate => GDP-mannose. GTP + D-Mannose 1-phosphate <=> Diphosphate + GDP-mannose (R00885, EC 2.7.7.13). Catalysed by mannose-1-phosphate guanylyltransferase: Smar_0121; mannose-1-phosphate guanylyltransferase / phosphomannomutase: Smar_0201.

[Further reactions]
D-Fructose 1,6-bisphosphate => D-Fructose 6-phosphate. D-Fructose 1,6-bisphosphate + H2O <=> D-Fructose 6-phosphate + Orthophosphate (R00762, EC 3.1.3.11). Catalysed by fructose 1,6-bisphosphate aldolase/phosphatase: Smar_0902.
D-Fructose 1,6-bisphosphate <=> D-Glyceraldehyde 3-phosphate. D-Fructose 1,6-bisphosphate <=> Glycerone phosphate + D-Glyceraldehyde 3-phosphate (R01068, EC 4.1.2.13). Catalysed by fructose 1,6-bisphosphate aldolase/phosphatase: Smar_0902; fructose-bisphosphate aldolase, class I: Smar_1596.
D-Glyceraldehyde 3-phosphate <=> Glycerone phosphate (R01015, EC 5.3.1.1). Catalysed by triosephosphate isomerase (TIM): Smar_0901.
D-Fructose 1-phosphate <=> Glycerone phosphate + D-Glyceraldehyde (R02568, EC 4.1.2.13). Catalysed by fructose 1,6-bisphosphate aldolase/phosphatase: Smar_0902; fructose-bisphosphate aldolase, class I: Smar_1596.
GDP-mannose => 2-(alpha-D-Mannosyl)-3-phosphoglycerate. GDP-mannose + 3-Phospho-D-glycerate <=> GDP + 2-(alpha-D-Mannosyl)-3-phosphoglycerate (R05768, EC 2.4.1.217). Catalysed by mannosyl-3-phosphoglycerate synthase: Smar_0498.
2-(alpha-D-Mannosyl)-3-phosphoglycerate => 2-O-(alpha-D-Mannosyl)-D-glycerate. 2-(alpha-D-Mannosyl)-3-phosphoglycerate + H2O <=> 2-O-(alpha-D-Mannosyl)-D-glycerate + Orthophosphate (R05790, EC 3.1.3.70). Catalysed by mannosyl-3-phosphoglycerate phosphatase: Smar_0499.
L-Fuculose 1-phosphate => (S)-Lactaldehyde + Glycerone phosphate. L-Fuculose 1-phosphate <=> Glycerone phosphate + (S)-Lactaldehyde (R02262, EC 4.1.2.17). Catalysed by L-fuculose-phosphate aldolase: Smar_1169.

Name of this pathway: Fructose and mannose metabolism - Staphylothermus marinus
KEGG pathway smr00051
Class: Metabolism > Carbohydrate metabolism

[Modules complete in this genome]
GDP-Man biosynthesis, Fru-6P => GDP-Man (M01000)
